# Coenzyme metabolism > iron-sulfur cluster assembly machinery > plastidial SUF system > transfer phase > redox-dependent regulator (BolA2)

Organism: Tarenaya hassleriana
Source: MapMan bin assignment (PLAZA 5.0)

Genes assigned to this bin (2):
- THA.LOC104799431
- THA.LOC104818466

Identifier: 7.11.1.2.6
Parent bin: Coenzyme metabolism > iron-sulfur cluster assembly machinery > plastidial SUF system > transfer phase
